Alpha-ribazole biosynthesis in Paludifilum halophilum

Class: Nucleoside biosynthesis. Proteins placed by automatic annotation (unreviewed entries).

Sub-pathway: alpha-ribazole from 5,6-dimethylbenzimidazole
Step 1 of 2: nicotinate-nucleotide--dimethylbenzimidazole phosphoribosyltransferase (EC 2.4.2.21). Genes: cobT (CHM34_10395, A0A235B5Y9)
  5,6-dimethylbenzimidazole + nicotinate beta-D-ribonucleotide = alpha-ribazole 5'-phosphate + nicotinate + H(+) [RHEA:11196]
